Organism: Pteropus vampyrus. Proteins placed by automatic annotation (unreviewed entries).

Member: glycogen(starch) synthase (EC 2.4.1.11). Genes: GYS1 (A0A6P3R823), GYS2 (A0A6P3RUP1)
  [(1->4)-alpha-D-glucosyl](n) + UDP-alpha-D-glucose = [(1->4)-alpha-D-glucosyl](n+1) + UDP + H(+) [RHEA:18549]
Member: UTP--glucose-1-phosphate uridylyltransferase (EC 2.7.7.9). Genes: UGP2 (A0A6P3RH03)
  alpha-D-glucose 1-phosphate + UTP + H(+) = UDP-alpha-D-glucose + diphosphate [RHEA:19889]

Pathway: glycogen biosynthesis (glycan biosynthesis) in Pteropus vampyrus.
